Organism: Photorhabdus aegyptia. Proteins placed by automatic annotation (unreviewed entries).

Member: dTDP-4-amino-4,6-dideoxygalactose transaminase (EC 2.6.1.59). Genes: wecE (BA1DRAFT_02619, A0A022PGT5)
  dTDP-4-amino-4,6-dideoxy-alpha-D-galactose + 2-oxoglutarate = dTDP-4-dehydro-6-deoxy-alpha-D-glucose + L-glutamate [RHEA:10368]
Member: UDP-N-acetylglucosamine 2-epimerase (non-hydrolyzing) (EC 5.1.3.14). Genes: wecB (BA1DRAFT_02614, A0A022PGT1)
  UDP-N-acetyl-alpha-D-glucosamine = UDP-N-acetyl-alpha-D-mannosamine [RHEA:17213]
Member: UDP-N-acetyl-D-mannosamine dehydrogenase (EC 1.1.1.336). Genes: wecC (BA1DRAFT_02615, A0A022PFD9)
  UDP-N-acetyl-alpha-D-mannosamine + 2 NAD(+) + H2O = UDP-N-acetyl-alpha-D-mannosaminouronate + 2 NADH + 3 H(+) [RHEA:25780]
Member: UDP-N-acetylglucosamine--undecaprenyl-phosphate N-acetylglucosaminephosphotransferase (EC 2.7.8.33). Genes: wecA (BA1DRAFT_02612, A0A022PH46)
  di-trans,octa-cis-undecaprenyl phosphate + UDP-N-acetyl-alpha-D-glucosamine = N-acetyl-alpha-D-glucosaminyl-di-trans,octa-cis-undecaprenyl diphosphate + UMP [RHEA:28090]
Member: lipopolysaccharide N-acetylmannosaminouronosyltransferase (EC 2.4.1.180). Genes: wecG (BA1DRAFT_02623, A0A022PK26)
  UDP-N-acetyl-alpha-D-mannosaminouronate + N-acetyl-alpha-D-glucosaminyl-di-trans,octa-cis-undecaprenyl diphosphate = beta-D-ManNAcA-(1->4)-alpha-D-GlcNAc-di-trans,octa-cis-undecaprenyl diphosphate + UDP + H(+) [RHEA:28366]
Member: TDP-N-acetylfucosamine:lipid II N-acetylfucosaminyltransferase (EC 2.4.1.325). Genes: wecF (BA1DRAFT_02621, A0A022PIU0)
  beta-D-ManNAcA-(1->4)-alpha-D-GlcNAc-di-trans,octa-cis-undecaprenyl diphosphate + dTDP-4-acetamido-4,6-dideoxy-alpha-D-galactose = alpha-D-FucNAc4-(1->4)-beta-D-ManNAcA-(1->4)-D-GlcNAc-undecaprenyl diphosphate + dTDP + H(+) [RHEA:28759]
Member: dTDP-4-amino-4,6-dideoxy-D-galactose acyltransferase (EC 2.3.1.210). Genes: wecD (BA1DRAFT_02618, A0A022PK20)
  dTDP-4-amino-4,6-dideoxy-alpha-D-galactose + acetyl-CoA = dTDP-4-acetamido-4,6-dideoxy-alpha-D-galactose + CoA + H(+) [RHEA:34443]
Other members. Genes: wzxE (BA1DRAFT_02620, A0A022PFE5), wzyE (BA1DRAFT_02622, A0A022PH57), wzzE (BA1DRAFT_02613, A0A022PK16)

Pathway: enterobacterial common antigen biosynthesis (bacterial outer membrane biogenesis) in Photorhabdus aegyptia.
